(R)-pantothenate biosynthesis in Thauera linaloolentis 47Lol = DSM 12138

Class: Cofactor biosynthesis. Proteins placed by automatic annotation (unreviewed entries).

Sub-pathway: (R)-pantoate from 3-methyl-2-oxobutanoate
Step 1 of 2: 3-methyl-2-oxobutanoate hydroxymethyltransferase (EC 2.1.2.11). Genes: panB (C666_12515, N6XY67)
  (6R)-5,10-methylene-5,6,7,8-tetrahydrofolate + 3-methyl-2-oxobutanoate + H2O = 2-dehydropantoate + (6S)-5,6,7,8-tetrahydrofolate [RHEA:11824]
Step 2 of 2: 2-dehydropantoate 2-reductase (EC 1.1.1.169). Genes: C666_17115 (N6YQ94)
  (R)-pantoate + NADP(+) = 2-dehydropantoate + NADPH + H(+) [RHEA:16233]

Sub-pathway: (R)-pantothenate from (R)-pantoate and beta-alanine
Step 1 of 1: pantoate--beta-alanine ligase (AMP-forming) (EC 6.3.2.1). Genes: panC (C666_12520, N6YWF3)
  (R)-pantoate + beta-alanine + ATP = (R)-pantothenate + AMP + diphosphate + H(+) [RHEA:10912]
